Clusters of the STRING functional association network
Organism: Chlamydomonas reinhardtii
Each line gives the genes, then the name.

CHLRE_17g709550v5, CHLRE_16g682600v5, CHLRE_14g615800v5, CHLRE_10g446850v5, CHLRE_10g455350v5, CHLRE_07g356600v5, CHLRE_04g213750v5, CHLRE_03g149450v5, CHLRE_03g177007v5, CHLRE_02g078700v5 -> Ion channel CASTOR/POLLUX/SYM8-like, and Histone H3-methyl-lysine-9 demethylase activity
CHLRE_17g709550v5, CHLRE_10g446850v5, CHLRE_07g356600v5, CHLRE_03g177007v5, CHLRE_02g078700v5 -> Histone H3-methyl-lysine-9 demethylase activity, and Histone demethylation
CHLRE_17g717050v5, CHLRE_17g725150v5, CHLRE_17g725200v5, ATM2, CHLRE_17g743547v5, CHLRE_16g694400v5, CHLRE_16g693203v5, CHLRE_16g692300v5, CHLRE_16g648700v5, CHLRE_16g655450v5, CHLRE_16g658526v5, CHLRE_16g658450v5, CHLRE_16g687550v5, CHLRE_14g618600v5, CHLRE_14g630301v5, CHLRE_13g564900v5, CHLRE_13g591450v5, CHLRE_13g604150v5, CHLRE_12g527100v5, COT1, CHLRE_12g534400v5, CHLRE_11g467576v5, CHLRE_11g480000v5, CHLRE_09g395750v5, CHLRE_09g395028v5, CHLRE_08g369683v5, MRP6-5, CHLRE_08g369850v5, CHLRE_07g313250v5, CHLRE_07g325761v5, CHLRE_07g327800v5, CHLRE_07g339104v5, TGD1, CHLRE_06g310850v5, CHLRE_05g234400v5, IRK1, CHLRE_05g241350v5, CHLRE_04g214504v5, CHLRE_04g217850v5, CHLRE_04g220850v5, CHLRE_04g228650v5, CHLRE_03g156550v5, CHLRE_03g162333v5, CHLRE_03g164150v5, CHLRE_02g077951v5, CHLRE_02g082450v5, CHLRE_02g083354v5, CHLRE_02g098700v5, CHLRE_02g103250v5, CHLRE_02g112550v5, CHLRE_01g007000v5, CHLRE_01g022900v5, CHLRE_01g029900v5, CHLRE_01g032200v5, IRK2, A8ISK9_CHLRE, A8J0A0_CHLRE, MTP2, CrMRP2, cop4 -> ABC transporter-like, ATP-binding domain, and Potassium ion import across plasma membrane
CHLRE_17g717050v5, CHLRE_17g725150v5, CHLRE_17g725200v5, ATM2, CHLRE_17g743547v5, CHLRE_16g693203v5, CHLRE_16g692300v5, CHLRE_16g648700v5, CHLRE_16g655450v5, CHLRE_14g618600v5, CHLRE_14g630301v5, CHLRE_13g564900v5, CHLRE_13g591450v5, CHLRE_13g604150v5, CHLRE_12g527100v5, CHLRE_12g534400v5, CHLRE_11g467576v5, CHLRE_09g395750v5, CHLRE_08g369683v5, MRP6-5, CHLRE_08g369850v5, CHLRE_07g313250v5, CHLRE_07g325761v5, CHLRE_07g327800v5, CHLRE_07g339104v5, CHLRE_06g310850v5, CHLRE_05g234400v5, IRK1, CHLRE_05g241350v5, CHLRE_04g214504v5, CHLRE_04g217850v5, CHLRE_04g220850v5, CHLRE_04g228650v5, CHLRE_03g156550v5, CHLRE_03g162333v5, CHLRE_02g077951v5, CHLRE_02g083354v5, CHLRE_02g098700v5, CHLRE_02g103250v5, CHLRE_02g112550v5, CHLRE_01g007000v5, CHLRE_01g022900v5, CHLRE_01g029900v5, CHLRE_01g032200v5, IRK2, A8ISK9_CHLRE, A8J0A0_CHLRE, MTP2, CrMRP2, cop4 -> ABC-type transporter activity, and Potassium ion import across plasma membrane
CHLRE_17g717050v5, CHLRE_17g725150v5, CHLRE_17g725200v5, ATM2, CHLRE_17g743547v5, CHLRE_16g693203v5, CHLRE_16g692300v5, CHLRE_16g648700v5, CHLRE_14g618600v5, CHLRE_13g564900v5, CHLRE_13g591450v5, CHLRE_13g604150v5, CHLRE_12g527100v5, CHLRE_12g534400v5, CHLRE_11g467576v5, CHLRE_08g369683v5, MRP6-5, CHLRE_08g369850v5, CHLRE_07g313250v5, CHLRE_07g325761v5, CHLRE_07g327800v5, CHLRE_07g339104v5, CHLRE_06g310850v5, CHLRE_05g234400v5, IRK1, CHLRE_05g241350v5, CHLRE_04g214504v5, CHLRE_04g217850v5, CHLRE_04g220850v5, CHLRE_04g228650v5, CHLRE_03g156550v5, CHLRE_03g162333v5, CHLRE_02g083354v5, CHLRE_02g098700v5, CHLRE_02g103250v5, CHLRE_02g112550v5, CHLRE_01g007000v5, CHLRE_01g022900v5, CHLRE_01g029900v5, CHLRE_01g032200v5, IRK2, A8ISK9_CHLRE, MTP2, CrMRP2, cop4 -> ABC transporter-like, ATP-binding domain, and Potassium ion import across plasma membrane
CHLRE_17g717050v5, CHLRE_17g725150v5, CHLRE_17g725200v5, ATM2, CHLRE_17g743547v5, CHLRE_16g693203v5, CHLRE_16g692300v5, CHLRE_16g648700v5, CHLRE_14g618600v5, CHLRE_13g564900v5, CHLRE_13g591450v5, CHLRE_13g604150v5, CHLRE_12g534400v5, CHLRE_11g467576v5, CHLRE_08g369683v5, MRP6-5, CHLRE_08g369850v5, CHLRE_07g313250v5, CHLRE_07g325761v5, CHLRE_07g327800v5, CHLRE_07g339104v5, CHLRE_06g310850v5, CHLRE_05g234400v5, IRK1, CHLRE_05g241350v5, CHLRE_04g214504v5, CHLRE_04g220850v5, CHLRE_04g228650v5, CHLRE_03g156550v5, CHLRE_03g162333v5, CHLRE_02g083354v5, CHLRE_02g103250v5, CHLRE_01g007000v5, CHLRE_01g022900v5, CHLRE_01g032200v5, IRK2, A8ISK9_CHLRE, MTP2, CrMRP2, cop4 -> ABC-type transporter activity, and Potassium ion import across plasma membrane
CHLRE_17g717050v5, CHLRE_17g725150v5, CHLRE_17g725200v5, ATM2, CHLRE_17g743547v5, CHLRE_16g693203v5, CHLRE_16g692300v5, CHLRE_16g648700v5, CHLRE_14g618600v5, CHLRE_13g564900v5, CHLRE_13g591450v5, CHLRE_13g604150v5, CHLRE_12g534400v5, CHLRE_11g467576v5, CHLRE_08g369683v5, MRP6-5, CHLRE_08g369850v5, CHLRE_07g313250v5, CHLRE_07g325761v5, CHLRE_07g327800v5, CHLRE_06g310850v5, IRK1, CHLRE_05g241350v5, CHLRE_04g214504v5, CHLRE_04g220850v5, CHLRE_04g228650v5, CHLRE_03g162333v5, CHLRE_02g083354v5, CHLRE_02g103250v5, CHLRE_01g007000v5, CHLRE_01g022900v5, CHLRE_01g032200v5, IRK2, A8ISK9_CHLRE, cop4 -> ABC transporter transmembrane region, and ABC-2 type transporter
CHLRE_17g725150v5, CHLRE_17g725200v5, ATM2, CHLRE_17g743547v5, CHLRE_16g692300v5, CHLRE_16g648700v5, CHLRE_14g618600v5, CHLRE_13g564900v5, CHLRE_13g591450v5, CHLRE_13g604150v5, CHLRE_12g534400v5, CHLRE_11g467576v5, CHLRE_08g369683v5, MRP6-5, CHLRE_08g369850v5, CHLRE_07g325761v5, CHLRE_07g327800v5, CHLRE_06g310850v5, IRK1, CHLRE_04g214504v5, CHLRE_04g220850v5, CHLRE_04g228650v5, CHLRE_02g083354v5, CHLRE_02g103250v5, CHLRE_01g007000v5, CHLRE_01g022900v5, CHLRE_01g032200v5, IRK2, A8ISK9_CHLRE, cop4 -> Mixed, incl. ABC transporter transmembrane region, and Potassium ion import across plasma membrane
CHLRE_17g725150v5, CHLRE_17g725200v5, ATM2, CHLRE_16g692300v5, CHLRE_14g618600v5, CHLRE_13g564900v5, CHLRE_13g591450v5, CHLRE_13g604150v5, CHLRE_12g534400v5, CHLRE_11g467576v5, CHLRE_08g369683v5, MRP6-5, CHLRE_08g369850v5, CHLRE_07g325761v5, CHLRE_06g310850v5, IRK1, CHLRE_04g214504v5, CHLRE_04g228650v5, CHLRE_02g083354v5, CHLRE_02g103250v5, CHLRE_01g022900v5, CHLRE_01g032200v5, IRK2, A8ISK9_CHLRE, cop4 -> ABC transporter transmembrane region, and Potassium ion import across plasma membrane
CHLRE_14g618600v5, CHLRE_13g591450v5, CHLRE_12g534400v5, CHLRE_08g369683v5, MRP6-5, CHLRE_08g369850v5, CHLRE_06g310850v5, IRK1, CHLRE_04g228650v5, CHLRE_02g103250v5, CHLRE_01g022900v5, CHLRE_01g032200v5, IRK2, A8ISK9_CHLRE, cop4 -> Mixed, incl. ABC transporter C family, six-transmembrane helical domain 2, and Potassium ion import across plasma membrane
CHLRE_08g369850v5, IRK1, CHLRE_02g103250v5, CHLRE_01g032200v5, IRK2, cop4 -> Potassium ion import across plasma membrane, and ABC transporter C family, six-transmembrane helical domain 2
CHLRE_14g618600v5, CHLRE_13g591450v5, CHLRE_08g369683v5, CHLRE_01g022900v5, A8ISK9_CHLRE -> Mixed, incl. Potassium ion import across plasma membrane, and Cupin 2, conserved barrel
CHLRE_17g725150v5, ATM2, CHLRE_16g692300v5, CHLRE_13g604150v5, CHLRE_02g083354v5 -> Type 1 protein exporter
CHLRE_16g694400v5, CHLRE_16g658526v5, CHLRE_16g658450v5, CHLRE_09g395028v5, TGD1, CHLRE_02g082450v5 -> Mixed, incl. Mce/MlaD, and Phosphatidic acid binding
CHLRE_17g716101v5, CHLRE_13g607500v5, CHLRE_10g433550v5, CHLRE_09g399907v5, CHLRE_06g277801v5, CHLRE_06g297904v5, CHLRE_03g176300v5, CHLRE_02g079150v5, CYCU1, A8ICD8_CHLRE -> Double-strand break repair via nonhomologous end joining, and APEX1-Independent Resolution of AP Sites via the Single Nucleotide Replacement Pathway
CHLRE_17g719250v5, CHLRE_17g728400v5, CHLRE_12g540650v5, CHLRE_11g467597v5, CHLRE_04g224500v5 -> Plant PDR ABC transporter associated, and Ion transporter-like, CBS domain
CHLRE_13g607500v5, CHLRE_10g433550v5, CHLRE_06g277801v5, CYCU1, A8ICD8_CHLRE -> DNA ligase 4, and Ku70:Ku80 complex
CHLRE_10g441550v5, CHLRE_06g303900v5, CHLRE_06g308750v5, CHLRE_04g211750v5, CHLRE_03g171751v5, CHLRE_02g145150v5 -> Haemolysin-III related, and CNNM, transmembrane domain
CHLRE_16g673000v5, CHLRE_13g584950v5, CHLRE_12g556150v5, CHLRE_03g187700v5, CHLRE_02g096000v5 -> Mixed, incl. Response to aluminum ion, and CAAX-box protein maturation
CHLRE_17g721000v5, CHLRE_16g657550v5, CHLRE_14g613950v5, CHLRE_14g618400v5, CHLRE_13g574700v5, A8IIJ9_CHLRE, A8J7T8_CHLRE -> Mixed, incl. ABC transporter A, and Cytochrome c oxidase biogenesis protein Cmc1 like
CHLRE_16g675973v5, CHLRE_03g196950v5, A8IRR5_CHLRE, A8JER1_CHLRE, A8JGY8_CHLRE -> Mixed, incl. G protein activity, and Integral membrane protein SYS1-related
CHLRE_10g455100v5, CHLRE_09g407350v5, CHLRE_06g283900v5, SOUL1, SOUL4, CHLRE_02g077925v5, NRX2, SOUL2, LCI7, EYE3, PSL2, SOUL3, SOUL5, MIN1 -> Mixed, incl. SOUL heme-binding protein, and Transmembrane protein 45
SOUL4, SOUL2, EYE3, SOUL3, SOUL5, MIN1 -> SOUL heme-binding protein, and Protein of unknown function DUF2358
CHLRE_10g455100v5, CHLRE_09g407350v5, CHLRE_06g283900v5, CHLRE_02g077925v5, PSL2 -> SOUL heme-binding protein, and Transmembrane protein 45
CHLRE_17g723700v5, CHLRE_17g733200v5, CHLRE_14g617150v5, CHLRE_13g589870v5, CHLRE_13g605850v5, CHLRE_13g605900v5, CHLRE_12g484750v5, CHLRE_12g511300v5, CHLRE_12g503500v5, CHLRE_12g540050v5, CHLRE_11g467595v5, CHLRE_10g425650v5, CHLRE_10g429650v5, CHLRE_10g462000v5, CHLRE_09g392655v5, CHLRE_08g358524v5, CHLRE_08g361850v5, CHLRE_08g368700v5, CHLRE_08g372000v5, CHLRE_07g327500v5, CHLRE_07g332300v5, CLH1, CHLRE_03g152900v5, CHLRE_03g162950v5, CHLRE_03g170900v5, SSD1, A8HSU1_CHLRE, AOT4, A8IQW5_CHLRE, A8IVB2_CHLRE, A8JA57_CHLRE, A8JA62_CHLRE, A8JHS1_CHLRE -> Mixed, incl. Protein autoprocessing, and Hedgehog ligand biogenesis
CHLRE_17g723700v5, CHLRE_17g733200v5, CHLRE_14g617150v5, CHLRE_13g605850v5, CHLRE_13g605900v5, CHLRE_12g511300v5, CHLRE_12g540050v5, CHLRE_11g467595v5, CHLRE_10g425650v5, CHLRE_09g392655v5, CHLRE_08g358524v5, CHLRE_03g170900v5, SSD1, A8JA57_CHLRE, A8JA62_CHLRE, A8JHS1_CHLRE -> Protein autoprocessing, and Sterol-sensing domain
CHLRE_17g723700v5, CHLRE_17g733200v5, CHLRE_14g617150v5, CHLRE_13g605900v5, CHLRE_12g511300v5, CHLRE_11g467595v5, CHLRE_10g425650v5, CHLRE_09g392655v5, CHLRE_08g358524v5, CHLRE_03g170900v5, SSD1 -> Protein autoprocessing, and Sterol-sensing domain
CHLRE_17g733200v5, CHLRE_11g467595v5, CHLRE_09g392655v5, CHLRE_08g358524v5, SSD1 -> Protein autoprocessing, and Sterol-sensing domain
CHLRE_17g723700v5, CHLRE_14g617150v5, CHLRE_13g605900v5, CHLRE_10g425650v5, CHLRE_03g170900v5 -> Mixed, incl. Phosphopantetheine binding, and Membrane bound O-acyl transferase, MBOAT
CHLRE_13g589870v5, CHLRE_12g484750v5, CHLRE_12g503500v5, CHLRE_10g462000v5, CHLRE_08g361850v5, CHLRE_08g368700v5, CHLRE_08g372000v5, CHLRE_07g332300v5, CLH1, CHLRE_03g152900v5, A8HSU1_CHLRE, AOT4, A8IQW5_CHLRE, A8IVB2_CHLRE -> Mixed, incl. Cutinase, and Acid phosphatase activity
CHLRE_12g484750v5, CHLRE_07g332300v5, CLH1, A8HSU1_CHLRE, AOT4 -> Cutinase, and Rhodanese-like domain-containing protein STR17/STR18/HARC1-like
CHLRE_13g589870v5, CHLRE_12g503500v5, CHLRE_10g462000v5, CHLRE_08g372000v5, CHLRE_03g152900v5, A8IQW5_CHLRE -> Mixed, incl. Cysteine rich repeat, and Peroxiredoxin-like 2A/B/C
CHLRE_17g715800v5, MMP2, MMP1, CHLRE_17g720150v5, CHLRE_17g728750v5, CHLRE_17g731466v5, CHLRE_16g694200v5, CHLRE_16g691200v5, CHLRE_16g688700v5, CHLRE_16g676700v5, CHLRE_16g690095v5, CHLRE_15g635998v5, CHLRE_15g637750v5, CHLRE_15g639900v5, CHLRE_14g608500v5, CHLRE_13g582650v5, CHLRE_13g582671v5, CHLRE_13g586350v5, CHLRE_13g602600v5, CHLRE_13g605200v5, CHLRE_12g506900v5, CHLRE_11g467683v5, CHLRE_09g392400v5, CHLRE_09g396102v5, CHLRE_09g407050v5, MMP14, CHLRE_08g379050v5, CHLRE_07g317550v5, CHLRE_07g323650v5, CHLRE_07g324500v5, CHLRE_07g325727v5, CHLRE_07g346500v5, MMP10, MMP7, CHLRE_07g353837v5, CHLRE_07g355700v5, CHLRE_06g278165v5, CHLRE_06g278164v5, CHLRE_06g278219v5, COG4, CHLRE_06g292050v5, CHLRE_06g299450v5, CHLRE_05g244750v5, CHLRE_04g221350v5, CHLRE_03g145667v5, CHLRE_03g145707v5, CHLRE_03g154900v5, CHLRE_03g170850v5, CHLRE_03g187300v5, CHLRE_03g200991v5, CHLRE_01g041351v5, CHLRE_01g049400v5, A8HMY3_CHLRE, HON1, MMP3, MMP13, A8JHP3_CHLRE -> Mixed, incl. Signaling by VEGF, and Box C/D snoRNP assembly
CHLRE_17g715800v5, MMP1, CHLRE_17g720150v5, CHLRE_17g728750v5, CHLRE_17g731466v5, CHLRE_16g694200v5, CHLRE_16g691200v5, CHLRE_16g676700v5, CHLRE_16g690095v5, CHLRE_15g635998v5, CHLRE_15g637750v5, CHLRE_15g639900v5, CHLRE_13g582650v5, CHLRE_13g582671v5, CHLRE_13g586350v5, CHLRE_13g605200v5, CHLRE_12g506900v5, CHLRE_11g467683v5, CHLRE_09g392400v5, CHLRE_09g396102v5, CHLRE_09g407050v5, MMP14, CHLRE_07g324500v5, CHLRE_07g325727v5, CHLRE_07g346500v5, MMP10, MMP7, CHLRE_07g353837v5, CHLRE_07g355700v5, CHLRE_06g278165v5, CHLRE_06g278164v5, CHLRE_06g278219v5, COG4, CHLRE_06g292050v5, CHLRE_03g154900v5, CHLRE_03g170850v5, CHLRE_03g187300v5, MMP13 -> Signaling by VEGF, and FCERI mediated MAPK activation
CHLRE_17g715800v5, MMP1, CHLRE_17g720150v5, CHLRE_16g694200v5, CHLRE_16g691200v5, CHLRE_16g676700v5, CHLRE_16g690095v5, CHLRE_15g635998v5, CHLRE_15g637750v5, CHLRE_15g639900v5, CHLRE_13g582650v5, CHLRE_13g582671v5, CHLRE_13g586350v5, CHLRE_13g605200v5, CHLRE_11g467683v5, CHLRE_09g396102v5, CHLRE_09g407050v5, MMP14, CHLRE_07g324500v5, CHLRE_07g325727v5, CHLRE_07g346500v5, MMP10, MMP7, CHLRE_07g353837v5, CHLRE_07g355700v5, CHLRE_06g278165v5, CHLRE_06g278164v5, COG4, CHLRE_06g292050v5, CHLRE_03g154900v5, CHLRE_03g170850v5, CHLRE_03g187300v5, MMP13 -> Signaling by VEGF, and FCERI mediated MAPK activation
CHLRE_17g715800v5, MMP1, CHLRE_17g720150v5, CHLRE_16g694200v5, CHLRE_16g691200v5, CHLRE_16g676700v5, CHLRE_15g635998v5, CHLRE_15g637750v5, CHLRE_15g639900v5, CHLRE_13g582650v5, CHLRE_13g582671v5, CHLRE_13g586350v5, CHLRE_11g467683v5, CHLRE_09g396102v5, CHLRE_09g407050v5, MMP14, CHLRE_07g324500v5, CHLRE_07g325727v5, CHLRE_07g346500v5, MMP10, MMP7, CHLRE_07g353837v5, CHLRE_07g355700v5, CHLRE_06g278165v5, COG4, CHLRE_06g292050v5, CHLRE_03g154900v5, CHLRE_03g187300v5 -> Signaling by VEGF, and FCERI mediated MAPK activation
CHLRE_17g715800v5, MMP1, CHLRE_17g720150v5, CHLRE_16g691200v5, CHLRE_16g676700v5, CHLRE_15g635998v5, CHLRE_15g637750v5, CHLRE_15g639900v5, CHLRE_13g582650v5, CHLRE_13g582671v5, CHLRE_13g586350v5, CHLRE_09g396102v5, CHLRE_09g407050v5, CHLRE_07g325727v5, CHLRE_07g346500v5, MMP10, MMP7, CHLRE_07g353837v5, CHLRE_07g355700v5, CHLRE_06g278165v5, COG4, CHLRE_03g154900v5, CHLRE_03g187300v5 -> Mixed, incl. Signaling by VEGF, and FCERI mediated MAPK activation
CHLRE_17g715800v5, MMP1, CHLRE_17g720150v5, CHLRE_16g691200v5, CHLRE_16g676700v5, CHLRE_15g635998v5, CHLRE_15g637750v5, CHLRE_15g639900v5, CHLRE_13g582650v5, CHLRE_13g582671v5, CHLRE_13g586350v5, CHLRE_09g396102v5, CHLRE_09g407050v5, CHLRE_07g325727v5, CHLRE_07g346500v5, CHLRE_07g353837v5, COG4, CHLRE_03g187300v5 -> Mixed, incl. FCERI mediated MAPK activation, and Signaling by VEGF
CHLRE_17g715800v5, MMP1, CHLRE_17g720150v5, CHLRE_16g691200v5, CHLRE_16g676700v5, CHLRE_15g637750v5, CHLRE_15g639900v5, CHLRE_13g582650v5, CHLRE_13g582671v5, CHLRE_07g325727v5, CHLRE_07g346500v5, CHLRE_03g187300v5 -> Mixed, incl. FCERI mediated MAPK activation, and Regulation of small GTPase mediated signal transduction
CHLRE_16g691200v5, CHLRE_16g676700v5, CHLRE_15g639900v5, CHLRE_13g582650v5, CHLRE_07g325727v5, CHLRE_07g346500v5, CHLRE_03g187300v5 -> Mixed, incl. Regulation of small GTPase mediated signal transduction, and FCERI mediated MAPK activation
